Organism: Marchantia polymorpha
Source: MapMan bin assignment (MapMan store resource 538)

Genes assigned to this bin (1):
- mapoly0058s0109

MapMan bin: Cellular respiration > oxidative phosphorylation > NADH dehydrogenase complex > non-core modules > beta subcomplex > component NDUFB7/B18
Identifier: 2.4.1.4.2.6
Parent bin: Cellular respiration > oxidative phosphorylation > NADH dehydrogenase complex > non-core modules > beta subcomplex
